Prephenate biosynthesis in Sulfurimicrobium lacus

Class: Metabolic intermediate biosynthesis. Proteins placed by automatic annotation (unreviewed entries).

Sub-pathway: prephenate from chorismate
Step 1 of 1: chorismate mutase (EC 5.4.99.5); prephenate dehydratase (EC 4.2.1.51). Genes: pheA (SKTS_07270, A0A6F8V9M8)
  chorismate = prephenate [RHEA:13897]
  prephenate + H(+) = 3-phenylpyruvate + CO2 + H2O [RHEA:21648]
